ecModel (Yeast-Species-GEMs, ec_Saccharomyces_eubayanus_GEM): Reactions with no subsystem (part 17 of 20)
Organism: Saccharomyces eubayanus
3516 reactions and 650 genes.

- icosanoyl-CoA [cytoplasm] → icosanoyl-CoA [cell envelope]. icosanoyl-CoA transport, cell envelope-cytoplasm (reversible), no gene assigned.
- icosanoyl-CoA [cell envelope] → icosanoyl-CoA [cytoplasm]. icosanoyl-CoA transport, cell envelope-cytoplasm, no gene assigned.
- CTP [cytoplasm] → CTP [endoplasmic reticulum membrane]. CTP transport, cytoplasm-ER membrane, no gene assigned.
- CTP [endoplasmic reticulum membrane] → CTP [cytoplasm]. CTP transport, cytoplasm-ER membrane (reversible), no gene assigned.
- CDP-ethanolamine [cytoplasm] → CDP-ethanolamine [endoplasmic reticulum membrane]. CDP-ethanolamine transport, cytoplasm-ER membrane, no gene assigned.
- CDP-ethanolamine [endoplasmic reticulum membrane] → CDP-ethanolamine [cytoplasm]. CDP-ethanolamine transport, cytoplasm-ER membrane (reversible), no gene assigned.
- CDP-choline [cytoplasm] → CDP-choline [endoplasmic reticulum membrane]. CDP-choline transport, cytoplasm-ER membrane, no gene assigned.
- CDP-choline [endoplasmic reticulum membrane] → CDP-choline [cytoplasm]. CDP-choline transport, cytoplasm-ER membrane (reversible), no gene assigned.
- 1-phosphatidyl-1D-myo-inositol (1-16:0, 2-16:1) [cytoplasm] → 1-phosphatidyl-1D-myo-inositol (1-16:0, 2-16:1) [endoplasmic reticulum membrane]. 1-phosphatidyl-1D-myo-inositol (1-16:0, 2-16:1) transport, cytoplasm-ER membrane, no gene assigned.
- 1-phosphatidyl-1D-myo-inositol (1-16:0, 2-16:1) [endoplasmic reticulum membrane] → 1-phosphatidyl-1D-myo-inositol (1-16:0, 2-16:1) [Golgi membrane]. 1-phosphatidyl-1D-myo-inositol (1-16:0, 2-16:1) transport, ER membrane-Golgi membrane, no gene assigned.
- 1-phosphatidyl-1D-myo-inositol (1-16:0, 2-16:1) [Golgi membrane] → 1-phosphatidyl-1D-myo-inositol (1-16:0, 2-16:1) [endoplasmic reticulum membrane]. 1-phosphatidyl-1D-myo-inositol (1-16:0, 2-16:1) transport, ER membrane-Golgi membrane (reversible), no gene assigned.
- 1-phosphatidyl-1D-myo-inositol (1-16:0, 2-16:1) [endoplasmic reticulum membrane] → 1-phosphatidyl-1D-myo-inositol (1-16:0, 2-16:1) [vacuolar membrane]. 1-phosphatidyl-1D-myo-inositol (1-16:0, 2-16:1) transport, ER membrane-vacuolar membrane, no gene assigned.
- 1-phosphatidyl-1D-myo-inositol (1-16:0, 2-16:1) [vacuolar membrane] → 1-phosphatidyl-1D-myo-inositol (1-16:0, 2-16:1) [endoplasmic reticulum membrane]. 1-phosphatidyl-1D-myo-inositol (1-16:0, 2-16:1) transport, ER membrane-vacuolar membrane (reversible), no gene assigned.
- 1-phosphatidyl-1D-myo-inositol (1-16:0, 2-16:1) [endoplasmic reticulum membrane] → 1-phosphatidyl-1D-myo-inositol (1-16:0, 2-16:1) [cell envelope]. 1-phosphatidyl-1D-myo-inositol (1-16:0, 2-16:1) transport, ER membrane-cell envelope, no gene assigned.
- 1-phosphatidyl-1D-myo-inositol (1-16:0, 2-16:1) [cell envelope] → 1-phosphatidyl-1D-myo-inositol (1-16:0, 2-16:1) [endoplasmic reticulum membrane]. 1-phosphatidyl-1D-myo-inositol (1-16:0, 2-16:1) transport, ER membrane-cell envelope (reversible), no gene assigned.
- 1-phosphatidyl-1D-myo-inositol (1-16:0, 2-16:1) [endoplasmic reticulum membrane] → 1-phosphatidyl-1D-myo-inositol (1-16:0, 2-16:1) [nucleus]. 1-phosphatidyl-1D-myo-inositol (1-16:0, 2-16:1) transport, ER membrane-nucleus, no gene assigned.
- 1-phosphatidyl-1D-myo-inositol (1-16:0, 2-16:1) [nucleus] → 1-phosphatidyl-1D-myo-inositol (1-16:0, 2-16:1) [endoplasmic reticulum membrane]. 1-phosphatidyl-1D-myo-inositol (1-16:0, 2-16:1) transport, ER membrane-nucleus (reversible), no gene assigned.
- 1-phosphatidyl-1D-myo-inositol (1-16:0, 2-16:1) [endoplasmic reticulum membrane] → 1-phosphatidyl-1D-myo-inositol (1-16:0, 2-16:1) [cytoplasm]. 1-phosphatidyl-1D-myo-inositol (1-16:0, 2-16:1) transport, cytoplasm-ER membrane (reversible), no gene assigned.
- 1-phosphatidyl-1D-myo-inositol (1-16:1, 2-16:1) [cytoplasm] → 1-phosphatidyl-1D-myo-inositol (1-16:1, 2-16:1) [endoplasmic reticulum membrane]. 1-phosphatidyl-1D-myo-inositol (1-16:1, 2-16:1) transport, cytoplasm-ER membrane, no gene assigned.
- 1-phosphatidyl-1D-myo-inositol (1-16:1, 2-16:1) [endoplasmic reticulum membrane] → 1-phosphatidyl-1D-myo-inositol (1-16:1, 2-16:1) [Golgi membrane]. 1-phosphatidyl-1D-myo-inositol (1-16:1, 2-16:1) transport, ER membrane-Golgi membrane, no gene assigned.
- 1-phosphatidyl-1D-myo-inositol (1-16:1, 2-16:1) [Golgi membrane] → 1-phosphatidyl-1D-myo-inositol (1-16:1, 2-16:1) [endoplasmic reticulum membrane]. 1-phosphatidyl-1D-myo-inositol (1-16:1, 2-16:1) transport, ER membrane-Golgi membrane (reversible), no gene assigned.
- 1-phosphatidyl-1D-myo-inositol (1-16:1, 2-16:1) [endoplasmic reticulum membrane] → 1-phosphatidyl-1D-myo-inositol (1-16:1, 2-16:1) [vacuolar membrane]. 1-phosphatidyl-1D-myo-inositol (1-16:1, 2-16:1) transport, ER membrane-vacuolar membrane, no gene assigned.
- 1-phosphatidyl-1D-myo-inositol (1-16:1, 2-16:1) [vacuolar membrane] → 1-phosphatidyl-1D-myo-inositol (1-16:1, 2-16:1) [endoplasmic reticulum membrane]. 1-phosphatidyl-1D-myo-inositol (1-16:1, 2-16:1) transport, ER membrane-vacuolar membrane (reversible), no gene assigned.
- 1-phosphatidyl-1D-myo-inositol (1-16:1, 2-16:1) [endoplasmic reticulum membrane] → 1-phosphatidyl-1D-myo-inositol (1-16:1, 2-16:1) [cell envelope]. 1-phosphatidyl-1D-myo-inositol (1-16:1, 2-16:1) transport, ER membrane-cell envelope, no gene assigned.
- 1-phosphatidyl-1D-myo-inositol (1-16:1, 2-16:1) [cell envelope] → 1-phosphatidyl-1D-myo-inositol (1-16:1, 2-16:1) [endoplasmic reticulum membrane]. 1-phosphatidyl-1D-myo-inositol (1-16:1, 2-16:1) transport, ER membrane-cell envelope (reversible), no gene assigned.
- 1-phosphatidyl-1D-myo-inositol (1-16:1, 2-16:1) [endoplasmic reticulum membrane] → 1-phosphatidyl-1D-myo-inositol (1-16:1, 2-16:1) [nucleus]. 1-phosphatidyl-1D-myo-inositol (1-16:1, 2-16:1) transport, ER membrane-nucleus, no gene assigned.
- 1-phosphatidyl-1D-myo-inositol (1-16:1, 2-16:1) [nucleus] → 1-phosphatidyl-1D-myo-inositol (1-16:1, 2-16:1) [endoplasmic reticulum membrane]. 1-phosphatidyl-1D-myo-inositol (1-16:1, 2-16:1) transport, ER membrane-nucleus (reversible), no gene assigned.
- 1-phosphatidyl-1D-myo-inositol (1-16:1, 2-16:1) [endoplasmic reticulum membrane] → 1-phosphatidyl-1D-myo-inositol (1-16:1, 2-16:1) [cytoplasm]. 1-phosphatidyl-1D-myo-inositol (1-16:1, 2-16:1) transport, cytoplasm-ER membrane (reversible), no gene assigned.
- 1-phosphatidyl-1D-myo-inositol (1-18:0, 2-16:1) [cytoplasm] → 1-phosphatidyl-1D-myo-inositol (1-18:0, 2-16:1) [endoplasmic reticulum membrane]. 1-phosphatidyl-1D-myo-inositol (1-18:0, 2-16:1) transport, cytoplasm-ER membrane, no gene assigned.
- 1-phosphatidyl-1D-myo-inositol (1-18:0, 2-16:1) [endoplasmic reticulum membrane] → 1-phosphatidyl-1D-myo-inositol (1-18:0, 2-16:1) [Golgi membrane]. 1-phosphatidyl-1D-myo-inositol (1-18:0, 2-16:1) transport, ER membrane-Golgi membrane, no gene assigned.
- 1-phosphatidyl-1D-myo-inositol (1-18:0, 2-16:1) [Golgi membrane] → 1-phosphatidyl-1D-myo-inositol (1-18:0, 2-16:1) [endoplasmic reticulum membrane]. 1-phosphatidyl-1D-myo-inositol (1-18:0, 2-16:1) transport, ER membrane-Golgi membrane (reversible), no gene assigned.
- 1-phosphatidyl-1D-myo-inositol (1-18:0, 2-16:1) [endoplasmic reticulum membrane] → 1-phosphatidyl-1D-myo-inositol (1-18:0, 2-16:1) [vacuolar membrane]. 1-phosphatidyl-1D-myo-inositol (1-18:0, 2-16:1) transport, ER membrane-vacuolar membrane, no gene assigned.
- 1-phosphatidyl-1D-myo-inositol (1-18:0, 2-16:1) [vacuolar membrane] → 1-phosphatidyl-1D-myo-inositol (1-18:0, 2-16:1) [endoplasmic reticulum membrane]. 1-phosphatidyl-1D-myo-inositol (1-18:0, 2-16:1) transport, ER membrane-vacuolar membrane (reversible), no gene assigned.
- 1-phosphatidyl-1D-myo-inositol (1-18:0, 2-16:1) [endoplasmic reticulum membrane] → 1-phosphatidyl-1D-myo-inositol (1-18:0, 2-16:1) [cell envelope]. 1-phosphatidyl-1D-myo-inositol (1-18:0, 2-16:1) transport, ER membrane-cell envelope, no gene assigned.
- 1-phosphatidyl-1D-myo-inositol (1-18:0, 2-16:1) [cell envelope] → 1-phosphatidyl-1D-myo-inositol (1-18:0, 2-16:1) [endoplasmic reticulum membrane]. 1-phosphatidyl-1D-myo-inositol (1-18:0, 2-16:1) transport, ER membrane-cell envelope (reversible), no gene assigned.
- 1-phosphatidyl-1D-myo-inositol (1-18:0, 2-16:1) [endoplasmic reticulum membrane] → 1-phosphatidyl-1D-myo-inositol (1-18:0, 2-16:1) [nucleus]. 1-phosphatidyl-1D-myo-inositol (1-18:0, 2-16:1) transport, ER membrane-nucleus, no gene assigned.
- 1-phosphatidyl-1D-myo-inositol (1-18:0, 2-16:1) [nucleus] → 1-phosphatidyl-1D-myo-inositol (1-18:0, 2-16:1) [endoplasmic reticulum membrane]. 1-phosphatidyl-1D-myo-inositol (1-18:0, 2-16:1) transport, ER membrane-nucleus (reversible), no gene assigned.
- 1-phosphatidyl-1D-myo-inositol (1-18:0, 2-16:1) [endoplasmic reticulum membrane] → 1-phosphatidyl-1D-myo-inositol (1-18:0, 2-16:1) [cytoplasm]. 1-phosphatidyl-1D-myo-inositol (1-18:0, 2-16:1) transport, cytoplasm-ER membrane (reversible), no gene assigned.
- 1-phosphatidyl-1D-myo-inositol (1-18:1, 2-16:1) [cytoplasm] → 1-phosphatidyl-1D-myo-inositol (1-18:1, 2-16:1) [endoplasmic reticulum membrane]. 1-phosphatidyl-1D-myo-inositol (1-18:1, 2-16:1) transport, cytoplasm-ER membrane, no gene assigned.
- 1-phosphatidyl-1D-myo-inositol (1-18:1, 2-16:1) [endoplasmic reticulum membrane] → 1-phosphatidyl-1D-myo-inositol (1-18:1, 2-16:1) [Golgi membrane]. 1-phosphatidyl-1D-myo-inositol (1-18:1, 2-16:1) transport, ER membrane-Golgi membrane, no gene assigned.
- 1-phosphatidyl-1D-myo-inositol (1-18:1, 2-16:1) [Golgi membrane] → 1-phosphatidyl-1D-myo-inositol (1-18:1, 2-16:1) [endoplasmic reticulum membrane]. 1-phosphatidyl-1D-myo-inositol (1-18:1, 2-16:1) transport, ER membrane-Golgi membrane (reversible), no gene assigned.
- 1-phosphatidyl-1D-myo-inositol (1-18:1, 2-16:1) [endoplasmic reticulum membrane] → 1-phosphatidyl-1D-myo-inositol (1-18:1, 2-16:1) [vacuolar membrane]. 1-phosphatidyl-1D-myo-inositol (1-18:1, 2-16:1) transport, ER membrane-vacuolar membrane, no gene assigned.
- 1-phosphatidyl-1D-myo-inositol (1-18:1, 2-16:1) [vacuolar membrane] → 1-phosphatidyl-1D-myo-inositol (1-18:1, 2-16:1) [endoplasmic reticulum membrane]. 1-phosphatidyl-1D-myo-inositol (1-18:1, 2-16:1) transport, ER membrane-vacuolar membrane (reversible), no gene assigned.
- 1-phosphatidyl-1D-myo-inositol (1-18:1, 2-16:1) [endoplasmic reticulum membrane] → 1-phosphatidyl-1D-myo-inositol (1-18:1, 2-16:1) [cell envelope]. 1-phosphatidyl-1D-myo-inositol (1-18:1, 2-16:1) transport, ER membrane-cell envelope, no gene assigned.
- 1-phosphatidyl-1D-myo-inositol (1-18:1, 2-16:1) [cell envelope] → 1-phosphatidyl-1D-myo-inositol (1-18:1, 2-16:1) [endoplasmic reticulum membrane]. 1-phosphatidyl-1D-myo-inositol (1-18:1, 2-16:1) transport, ER membrane-cell envelope (reversible), no gene assigned.
- 1-phosphatidyl-1D-myo-inositol (1-18:1, 2-16:1) [endoplasmic reticulum membrane] → 1-phosphatidyl-1D-myo-inositol (1-18:1, 2-16:1) [nucleus]. 1-phosphatidyl-1D-myo-inositol (1-18:1, 2-16:1) transport, ER membrane-nucleus, no gene assigned.
- 1-phosphatidyl-1D-myo-inositol (1-18:1, 2-16:1) [nucleus] → 1-phosphatidyl-1D-myo-inositol (1-18:1, 2-16:1) [endoplasmic reticulum membrane]. 1-phosphatidyl-1D-myo-inositol (1-18:1, 2-16:1) transport, ER membrane-nucleus (reversible), no gene assigned.
- 1-phosphatidyl-1D-myo-inositol (1-18:1, 2-16:1) [endoplasmic reticulum membrane] → 1-phosphatidyl-1D-myo-inositol (1-18:1, 2-16:1) [cytoplasm]. 1-phosphatidyl-1D-myo-inositol (1-18:1, 2-16:1) transport, cytoplasm-ER membrane (reversible), no gene assigned.
- 1-phosphatidyl-1D-myo-inositol (1-16:0, 2-18:1) [cytoplasm] → 1-phosphatidyl-1D-myo-inositol (1-16:0, 2-18:1) [endoplasmic reticulum membrane]. 1-phosphatidyl-1D-myo-inositol (1-16:0, 2-18:1) transport, cytoplasm-ER membrane, no gene assigned.
- 1-phosphatidyl-1D-myo-inositol (1-16:0, 2-18:1) [endoplasmic reticulum membrane] → 1-phosphatidyl-1D-myo-inositol (1-16:0, 2-18:1) [Golgi membrane]. 1-phosphatidyl-1D-myo-inositol (1-16:0, 2-18:1) transport, ER membrane-Golgi membrane, no gene assigned.
- 1-phosphatidyl-1D-myo-inositol (1-16:0, 2-18:1) [Golgi membrane] → 1-phosphatidyl-1D-myo-inositol (1-16:0, 2-18:1) [endoplasmic reticulum membrane]. 1-phosphatidyl-1D-myo-inositol (1-16:0, 2-18:1) transport, ER membrane-Golgi membrane (reversible), no gene assigned.
- 1-phosphatidyl-1D-myo-inositol (1-16:0, 2-18:1) [endoplasmic reticulum membrane] → 1-phosphatidyl-1D-myo-inositol (1-16:0, 2-18:1) [vacuolar membrane]. 1-phosphatidyl-1D-myo-inositol (1-16:0, 2-18:1) transport, ER membrane-vacuolar membrane, no gene assigned.
- 1-phosphatidyl-1D-myo-inositol (1-16:0, 2-18:1) [vacuolar membrane] → 1-phosphatidyl-1D-myo-inositol (1-16:0, 2-18:1) [endoplasmic reticulum membrane]. 1-phosphatidyl-1D-myo-inositol (1-16:0, 2-18:1) transport, ER membrane-vacuolar membrane (reversible), no gene assigned.
- 1-phosphatidyl-1D-myo-inositol (1-16:0, 2-18:1) [endoplasmic reticulum membrane] → 1-phosphatidyl-1D-myo-inositol (1-16:0, 2-18:1) [cell envelope]. 1-phosphatidyl-1D-myo-inositol (1-16:0, 2-18:1) transport, ER membrane-cell envelope, no gene assigned.
- 1-phosphatidyl-1D-myo-inositol (1-16:0, 2-18:1) [cell envelope] → 1-phosphatidyl-1D-myo-inositol (1-16:0, 2-18:1) [endoplasmic reticulum membrane]. 1-phosphatidyl-1D-myo-inositol (1-16:0, 2-18:1) transport, ER membrane-cell envelope (reversible), no gene assigned.
- 1-phosphatidyl-1D-myo-inositol (1-16:0, 2-18:1) [endoplasmic reticulum membrane] → 1-phosphatidyl-1D-myo-inositol (1-16:0, 2-18:1) [nucleus]. 1-phosphatidyl-1D-myo-inositol (1-16:0, 2-18:1) transport, ER membrane-nucleus, no gene assigned.
- 1-phosphatidyl-1D-myo-inositol (1-16:0, 2-18:1) [nucleus] → 1-phosphatidyl-1D-myo-inositol (1-16:0, 2-18:1) [endoplasmic reticulum membrane]. 1-phosphatidyl-1D-myo-inositol (1-16:0, 2-18:1) transport, ER membrane-nucleus (reversible), no gene assigned.
- 1-phosphatidyl-1D-myo-inositol (1-16:0, 2-18:1) [endoplasmic reticulum membrane] → 1-phosphatidyl-1D-myo-inositol (1-16:0, 2-18:1) [cytoplasm]. 1-phosphatidyl-1D-myo-inositol (1-16:0, 2-18:1) transport, cytoplasm-ER membrane (reversible), no gene assigned.
- 1-phosphatidyl-1D-myo-inositol (1-16:1, 2-18:1) [cytoplasm] → 1-phosphatidyl-1D-myo-inositol (1-16:1, 2-18:1) [endoplasmic reticulum membrane]. 1-phosphatidyl-1D-myo-inositol (1-16:1, 2-18:1) transport, cytoplasm-ER membrane, no gene assigned.
- 1-phosphatidyl-1D-myo-inositol (1-16:1, 2-18:1) [endoplasmic reticulum membrane] → 1-phosphatidyl-1D-myo-inositol (1-16:1, 2-18:1) [Golgi membrane]. 1-phosphatidyl-1D-myo-inositol (1-16:1, 2-18:1) transport, ER membrane-Golgi membrane, no gene assigned.
- 1-phosphatidyl-1D-myo-inositol (1-16:1, 2-18:1) [Golgi membrane] → 1-phosphatidyl-1D-myo-inositol (1-16:1, 2-18:1) [endoplasmic reticulum membrane]. 1-phosphatidyl-1D-myo-inositol (1-16:1, 2-18:1) transport, ER membrane-Golgi membrane (reversible), no gene assigned.
- 1-phosphatidyl-1D-myo-inositol (1-16:1, 2-18:1) [endoplasmic reticulum membrane] → 1-phosphatidyl-1D-myo-inositol (1-16:1, 2-18:1) [vacuolar membrane]. 1-phosphatidyl-1D-myo-inositol (1-16:1, 2-18:1) transport, ER membrane-vacuolar membrane, no gene assigned.
- 1-phosphatidyl-1D-myo-inositol (1-16:1, 2-18:1) [vacuolar membrane] → 1-phosphatidyl-1D-myo-inositol (1-16:1, 2-18:1) [endoplasmic reticulum membrane]. 1-phosphatidyl-1D-myo-inositol (1-16:1, 2-18:1) transport, ER membrane-vacuolar membrane (reversible), no gene assigned.
- 1-phosphatidyl-1D-myo-inositol (1-16:1, 2-18:1) [endoplasmic reticulum membrane] → 1-phosphatidyl-1D-myo-inositol (1-16:1, 2-18:1) [cell envelope]. 1-phosphatidyl-1D-myo-inositol (1-16:1, 2-18:1) transport, ER membrane-cell envelope, no gene assigned.
- 1-phosphatidyl-1D-myo-inositol (1-16:1, 2-18:1) [cell envelope] → 1-phosphatidyl-1D-myo-inositol (1-16:1, 2-18:1) [endoplasmic reticulum membrane]. 1-phosphatidyl-1D-myo-inositol (1-16:1, 2-18:1) transport, ER membrane-cell envelope (reversible), no gene assigned.
- 1-phosphatidyl-1D-myo-inositol (1-16:1, 2-18:1) [endoplasmic reticulum membrane] → 1-phosphatidyl-1D-myo-inositol (1-16:1, 2-18:1) [nucleus]. 1-phosphatidyl-1D-myo-inositol (1-16:1, 2-18:1) transport, ER membrane-nucleus, no gene assigned.
- 1-phosphatidyl-1D-myo-inositol (1-16:1, 2-18:1) [nucleus] → 1-phosphatidyl-1D-myo-inositol (1-16:1, 2-18:1) [endoplasmic reticulum membrane]. 1-phosphatidyl-1D-myo-inositol (1-16:1, 2-18:1) transport, ER membrane-nucleus (reversible), no gene assigned.
- 1-phosphatidyl-1D-myo-inositol (1-16:1, 2-18:1) [endoplasmic reticulum membrane] → 1-phosphatidyl-1D-myo-inositol (1-16:1, 2-18:1) [cytoplasm]. 1-phosphatidyl-1D-myo-inositol (1-16:1, 2-18:1) transport, cytoplasm-ER membrane (reversible), no gene assigned.
- 1-phosphatidyl-1D-myo-inositol (1-18:0, 2-18:1) [cytoplasm] → 1-phosphatidyl-1D-myo-inositol (1-18:0, 2-18:1) [endoplasmic reticulum membrane]. 1-phosphatidyl-1D-myo-inositol (1-18:0, 2-18:1) transport, cytoplasm-ER membrane, no gene assigned.
- 1-phosphatidyl-1D-myo-inositol (1-18:0, 2-18:1) [endoplasmic reticulum membrane] → 1-phosphatidyl-1D-myo-inositol (1-18:0, 2-18:1) [Golgi membrane]. 1-phosphatidyl-1D-myo-inositol (1-18:0, 2-18:1) transport, ER membrane-Golgi membrane, no gene assigned.
- 1-phosphatidyl-1D-myo-inositol (1-18:0, 2-18:1) [Golgi membrane] → 1-phosphatidyl-1D-myo-inositol (1-18:0, 2-18:1) [endoplasmic reticulum membrane]. 1-phosphatidyl-1D-myo-inositol (1-18:0, 2-18:1) transport, ER membrane-Golgi membrane (reversible), no gene assigned.
- 1-phosphatidyl-1D-myo-inositol (1-18:0, 2-18:1) [endoplasmic reticulum membrane] → 1-phosphatidyl-1D-myo-inositol (1-18:0, 2-18:1) [vacuolar membrane]. 1-phosphatidyl-1D-myo-inositol (1-18:0, 2-18:1) transport, ER membrane-vacuolar membrane, no gene assigned.
- 1-phosphatidyl-1D-myo-inositol (1-18:0, 2-18:1) [vacuolar membrane] → 1-phosphatidyl-1D-myo-inositol (1-18:0, 2-18:1) [endoplasmic reticulum membrane]. 1-phosphatidyl-1D-myo-inositol (1-18:0, 2-18:1) transport, ER membrane-vacuolar membrane (reversible), no gene assigned.
- 1-phosphatidyl-1D-myo-inositol (1-18:0, 2-18:1) [endoplasmic reticulum membrane] → 1-phosphatidyl-1D-myo-inositol (1-18:0, 2-18:1) [cell envelope]. 1-phosphatidyl-1D-myo-inositol (1-18:0, 2-18:1) transport, ER membrane-cell envelope, no gene assigned.
- 1-phosphatidyl-1D-myo-inositol (1-18:0, 2-18:1) [cell envelope] → 1-phosphatidyl-1D-myo-inositol (1-18:0, 2-18:1) [endoplasmic reticulum membrane]. 1-phosphatidyl-1D-myo-inositol (1-18:0, 2-18:1) transport, ER membrane-cell envelope (reversible), no gene assigned.
- 1-phosphatidyl-1D-myo-inositol (1-18:0, 2-18:1) [endoplasmic reticulum membrane] → 1-phosphatidyl-1D-myo-inositol (1-18:0, 2-18:1) [nucleus]. 1-phosphatidyl-1D-myo-inositol (1-18:0, 2-18:1) transport, ER membrane-nucleus, no gene assigned.
- 1-phosphatidyl-1D-myo-inositol (1-18:0, 2-18:1) [nucleus] → 1-phosphatidyl-1D-myo-inositol (1-18:0, 2-18:1) [endoplasmic reticulum membrane]. 1-phosphatidyl-1D-myo-inositol (1-18:0, 2-18:1) transport, ER membrane-nucleus (reversible), no gene assigned.
- 1-phosphatidyl-1D-myo-inositol (1-18:0, 2-18:1) [endoplasmic reticulum membrane] → 1-phosphatidyl-1D-myo-inositol (1-18:0, 2-18:1) [cytoplasm]. 1-phosphatidyl-1D-myo-inositol (1-18:0, 2-18:1) transport, cytoplasm-ER membrane (reversible), no gene assigned.
- 1-phosphatidyl-1D-myo-inositol (1-18:1, 2-18:1) [cytoplasm] → 1-phosphatidyl-1D-myo-inositol (1-18:1, 2-18:1) [endoplasmic reticulum membrane]. 1-phosphatidyl-1D-myo-inositol (1-18:1, 2-18:1) transport, cytoplasm-ER membrane, no gene assigned.
- 1-phosphatidyl-1D-myo-inositol (1-18:1, 2-18:1) [endoplasmic reticulum membrane] → 1-phosphatidyl-1D-myo-inositol (1-18:1, 2-18:1) [Golgi membrane]. 1-phosphatidyl-1D-myo-inositol (1-18:1, 2-18:1) transport, ER membrane-Golgi membrane, no gene assigned.
- 1-phosphatidyl-1D-myo-inositol (1-18:1, 2-18:1) [Golgi membrane] → 1-phosphatidyl-1D-myo-inositol (1-18:1, 2-18:1) [endoplasmic reticulum membrane]. 1-phosphatidyl-1D-myo-inositol (1-18:1, 2-18:1) transport, ER membrane-Golgi membrane (reversible), no gene assigned.
- 1-phosphatidyl-1D-myo-inositol (1-18:1, 2-18:1) [endoplasmic reticulum membrane] → 1-phosphatidyl-1D-myo-inositol (1-18:1, 2-18:1) [vacuolar membrane]. 1-phosphatidyl-1D-myo-inositol (1-18:1, 2-18:1) transport, ER membrane-vacuolar membrane, no gene assigned.
- 1-phosphatidyl-1D-myo-inositol (1-18:1, 2-18:1) [vacuolar membrane] → 1-phosphatidyl-1D-myo-inositol (1-18:1, 2-18:1) [endoplasmic reticulum membrane]. 1-phosphatidyl-1D-myo-inositol (1-18:1, 2-18:1) transport, ER membrane-vacuolar membrane (reversible), no gene assigned.
- 1-phosphatidyl-1D-myo-inositol (1-18:1, 2-18:1) [endoplasmic reticulum membrane] → 1-phosphatidyl-1D-myo-inositol (1-18:1, 2-18:1) [cell envelope]. 1-phosphatidyl-1D-myo-inositol (1-18:1, 2-18:1) transport, ER membrane-cell envelope, no gene assigned.
- 1-phosphatidyl-1D-myo-inositol (1-18:1, 2-18:1) [cell envelope] → 1-phosphatidyl-1D-myo-inositol (1-18:1, 2-18:1) [endoplasmic reticulum membrane]. 1-phosphatidyl-1D-myo-inositol (1-18:1, 2-18:1) transport, ER membrane-cell envelope (reversible), no gene assigned.
- 1-phosphatidyl-1D-myo-inositol (1-18:1, 2-18:1) [endoplasmic reticulum membrane] → 1-phosphatidyl-1D-myo-inositol (1-18:1, 2-18:1) [nucleus]. 1-phosphatidyl-1D-myo-inositol (1-18:1, 2-18:1) transport, ER membrane-nucleus, no gene assigned.
- 1-phosphatidyl-1D-myo-inositol (1-18:1, 2-18:1) [nucleus] → 1-phosphatidyl-1D-myo-inositol (1-18:1, 2-18:1) [endoplasmic reticulum membrane]. 1-phosphatidyl-1D-myo-inositol (1-18:1, 2-18:1) transport, ER membrane-nucleus (reversible), no gene assigned.
- 1-phosphatidyl-1D-myo-inositol (1-18:1, 2-18:1) [endoplasmic reticulum membrane] → 1-phosphatidyl-1D-myo-inositol (1-18:1, 2-18:1) [cytoplasm]. 1-phosphatidyl-1D-myo-inositol (1-18:1, 2-18:1) transport, cytoplasm-ER membrane (reversible), no gene assigned.
- 1-phosphatidyl-1D-myo-inositol 4,5-bisphosphate (1-16:0, 2-16:1) [cell envelope] → 1-phosphatidyl-1D-myo-inositol 4,5-bisphosphate (1-16:0, 2-16:1) [cytoplasm]. 1-phosphatidyl-1D-myo-inositol 4,5-bisphosphate (1-16:0, 2-16:1) transport, cell envelope-cytoplasm, no gene assigned.
- 1-phosphatidyl-1D-myo-inositol 4,5-bisphosphate (1-16:0, 2-16:1) [cytoplasm] → 1-phosphatidyl-1D-myo-inositol 4,5-bisphosphate (1-16:0, 2-16:1) [cell envelope]. 1-phosphatidyl-1D-myo-inositol 4,5-bisphosphate (1-16:0, 2-16:1) transport, cell envelope-cytoplasm (reversible), no gene assigned.
- 1-phosphatidyl-1D-myo-inositol 4,5-bisphosphate (1-16:0, 2-16:1) [cell envelope] → 1-phosphatidyl-1D-myo-inositol 4,5-bisphosphate (1-16:0, 2-16:1) [endoplasmic reticulum membrane]. 1-phosphatidyl-1D-myo-inositol 4,5-bisphosphate (1-16:0, 2-16:1) transport, cell envelope-ER membrane, no gene assigned.
- 1-phosphatidyl-1D-myo-inositol 4,5-bisphosphate (1-16:0, 2-16:1) [endoplasmic reticulum membrane] → 1-phosphatidyl-1D-myo-inositol 4,5-bisphosphate (1-16:0, 2-16:1) [cell envelope]. 1-phosphatidyl-1D-myo-inositol 4,5-bisphosphate (1-16:0, 2-16:1) transport, cell envelope-ER membrane (reversible), no gene assigned.
- 1-phosphatidyl-1D-myo-inositol 4,5-bisphosphate (1-16:0, 2-16:1) [cytoplasm] → 1-phosphatidyl-1D-myo-inositol 4,5-bisphosphate (1-16:0, 2-16:1) [nucleus]. 1-phosphatidyl-1D-myo-inositol 4,5-bisphosphate (1-16:0, 2-16:1) transport, nucleus-cytoplasm (reversible), no gene assigned.
- 1-phosphatidyl-1D-myo-inositol 4,5-bisphosphate (1-16:0, 2-16:1) [nucleus] → 1-phosphatidyl-1D-myo-inositol 4,5-bisphosphate (1-16:0, 2-16:1) [cytoplasm]. 1-phosphatidyl-1D-myo-inositol 4,5-bisphosphate (1-16:0, 2-16:1) transport, nucleus-cytoplasm, no gene assigned.
- 1-phosphatidyl-1D-myo-inositol 4,5-bisphosphate (1-16:1, 2-16:1) [cell envelope] → 1-phosphatidyl-1D-myo-inositol 4,5-bisphosphate (1-16:1, 2-16:1) [cytoplasm]. 1-phosphatidyl-1D-myo-inositol 4,5-bisphosphate (1-16:1, 2-16:1) transport, cell envelope-cytoplasm, no gene assigned.
- 1-phosphatidyl-1D-myo-inositol 4,5-bisphosphate (1-16:1, 2-16:1) [cytoplasm] → 1-phosphatidyl-1D-myo-inositol 4,5-bisphosphate (1-16:1, 2-16:1) [cell envelope]. 1-phosphatidyl-1D-myo-inositol 4,5-bisphosphate (1-16:1, 2-16:1) transport, cell envelope-cytoplasm (reversible), no gene assigned.
- 1-phosphatidyl-1D-myo-inositol 4,5-bisphosphate (1-16:1, 2-16:1) [cell envelope] → 1-phosphatidyl-1D-myo-inositol 4,5-bisphosphate (1-16:1, 2-16:1) [endoplasmic reticulum membrane]. 1-phosphatidyl-1D-myo-inositol 4,5-bisphosphate (1-16:1, 2-16:1) transport, cell envelope-ER membrane, no gene assigned.
- 1-phosphatidyl-1D-myo-inositol 4,5-bisphosphate (1-16:1, 2-16:1) [endoplasmic reticulum membrane] → 1-phosphatidyl-1D-myo-inositol 4,5-bisphosphate (1-16:1, 2-16:1) [cell envelope]. 1-phosphatidyl-1D-myo-inositol 4,5-bisphosphate (1-16:1, 2-16:1) transport, cell envelope-ER membrane (reversible), no gene assigned.
- 1-phosphatidyl-1D-myo-inositol 4,5-bisphosphate (1-16:1, 2-16:1) [cytoplasm] → 1-phosphatidyl-1D-myo-inositol 4,5-bisphosphate (1-16:1, 2-16:1) [nucleus]. 1-phosphatidyl-1D-myo-inositol 4,5-bisphosphate (1-16:1, 2-16:1) transport, nucleus-cytoplasm (reversible), no gene assigned.
- 1-phosphatidyl-1D-myo-inositol 4,5-bisphosphate (1-16:1, 2-16:1) [nucleus] → 1-phosphatidyl-1D-myo-inositol 4,5-bisphosphate (1-16:1, 2-16:1) [cytoplasm]. 1-phosphatidyl-1D-myo-inositol 4,5-bisphosphate (1-16:1, 2-16:1) transport, nucleus-cytoplasm, no gene assigned.
- 1-phosphatidyl-1D-myo-inositol 4,5-bisphosphate (1-18:0, 2-16:1) [cell envelope] → 1-phosphatidyl-1D-myo-inositol 4,5-bisphosphate (1-18:0, 2-16:1) [cytoplasm]. 1-phosphatidyl-1D-myo-inositol 4,5-bisphosphate (1-18:0, 2-16:1) transport, cell envelope-cytoplasm, no gene assigned.
- 1-phosphatidyl-1D-myo-inositol 4,5-bisphosphate (1-18:0, 2-16:1) [cytoplasm] → 1-phosphatidyl-1D-myo-inositol 4,5-bisphosphate (1-18:0, 2-16:1) [cell envelope]. 1-phosphatidyl-1D-myo-inositol 4,5-bisphosphate (1-18:0, 2-16:1) transport, cell envelope-cytoplasm (reversible), no gene assigned.
- 1-phosphatidyl-1D-myo-inositol 4,5-bisphosphate (1-18:0, 2-16:1) [cell envelope] → 1-phosphatidyl-1D-myo-inositol 4,5-bisphosphate (1-18:0, 2-16:1) [endoplasmic reticulum membrane]. 1-phosphatidyl-1D-myo-inositol 4,5-bisphosphate (1-18:0, 2-16:1) transport, cell envelope-ER membrane, no gene assigned.
- 1-phosphatidyl-1D-myo-inositol 4,5-bisphosphate (1-18:0, 2-16:1) [endoplasmic reticulum membrane] → 1-phosphatidyl-1D-myo-inositol 4,5-bisphosphate (1-18:0, 2-16:1) [cell envelope]. 1-phosphatidyl-1D-myo-inositol 4,5-bisphosphate (1-18:0, 2-16:1) transport, cell envelope-ER membrane (reversible), no gene assigned.
- 1-phosphatidyl-1D-myo-inositol 4,5-bisphosphate (1-18:0, 2-16:1) [cytoplasm] → 1-phosphatidyl-1D-myo-inositol 4,5-bisphosphate (1-18:0, 2-16:1) [nucleus]. 1-phosphatidyl-1D-myo-inositol 4,5-bisphosphate (1-18:0, 2-16:1) transport, nucleus-cytoplasm (reversible), no gene assigned.
- 1-phosphatidyl-1D-myo-inositol 4,5-bisphosphate (1-18:0, 2-16:1) [nucleus] → 1-phosphatidyl-1D-myo-inositol 4,5-bisphosphate (1-18:0, 2-16:1) [cytoplasm]. 1-phosphatidyl-1D-myo-inositol 4,5-bisphosphate (1-18:0, 2-16:1) transport, nucleus-cytoplasm, no gene assigned.
- 1-phosphatidyl-1D-myo-inositol 4,5-bisphosphate (1-18:1, 2-16:1) [cell envelope] → 1-phosphatidyl-1D-myo-inositol 4,5-bisphosphate (1-18:1, 2-16:1) [cytoplasm]. 1-phosphatidyl-1D-myo-inositol 4,5-bisphosphate (1-18:1, 2-16:1) transport, cell envelope-cytoplasm, no gene assigned.
- 1-phosphatidyl-1D-myo-inositol 4,5-bisphosphate (1-18:1, 2-16:1) [cytoplasm] → 1-phosphatidyl-1D-myo-inositol 4,5-bisphosphate (1-18:1, 2-16:1) [cell envelope]. 1-phosphatidyl-1D-myo-inositol 4,5-bisphosphate (1-18:1, 2-16:1) transport, cell envelope-cytoplasm (reversible), no gene assigned.
- 1-phosphatidyl-1D-myo-inositol 4,5-bisphosphate (1-18:1, 2-16:1) [cell envelope] → 1-phosphatidyl-1D-myo-inositol 4,5-bisphosphate (1-18:1, 2-16:1) [endoplasmic reticulum membrane]. 1-phosphatidyl-1D-myo-inositol 4,5-bisphosphate (1-18:1, 2-16:1) transport, cell envelope-ER membrane, no gene assigned.
- 1-phosphatidyl-1D-myo-inositol 4,5-bisphosphate (1-18:1, 2-16:1) [endoplasmic reticulum membrane] → 1-phosphatidyl-1D-myo-inositol 4,5-bisphosphate (1-18:1, 2-16:1) [cell envelope]. 1-phosphatidyl-1D-myo-inositol 4,5-bisphosphate (1-18:1, 2-16:1) transport, cell envelope-ER membrane (reversible), no gene assigned.
- 1-phosphatidyl-1D-myo-inositol 4,5-bisphosphate (1-18:1, 2-16:1) [cytoplasm] → 1-phosphatidyl-1D-myo-inositol 4,5-bisphosphate (1-18:1, 2-16:1) [nucleus]. 1-phosphatidyl-1D-myo-inositol 4,5-bisphosphate (1-18:1, 2-16:1) transport, nucleus-cytoplasm (reversible), no gene assigned.
- 1-phosphatidyl-1D-myo-inositol 4,5-bisphosphate (1-18:1, 2-16:1) [nucleus] → 1-phosphatidyl-1D-myo-inositol 4,5-bisphosphate (1-18:1, 2-16:1) [cytoplasm]. 1-phosphatidyl-1D-myo-inositol 4,5-bisphosphate (1-18:1, 2-16:1) transport, nucleus-cytoplasm, no gene assigned.
- 1-phosphatidyl-1D-myo-inositol 4,5-bisphosphate (1-16:0, 2-18:1) [cell envelope] → 1-phosphatidyl-1D-myo-inositol 4,5-bisphosphate (1-16:0, 2-18:1) [cytoplasm]. 1-phosphatidyl-1D-myo-inositol 4,5-bisphosphate (1-16:0, 2-18:1) transport, cell envelope-cytoplasm, no gene assigned.
- 1-phosphatidyl-1D-myo-inositol 4,5-bisphosphate (1-16:0, 2-18:1) [cytoplasm] → 1-phosphatidyl-1D-myo-inositol 4,5-bisphosphate (1-16:0, 2-18:1) [cell envelope]. 1-phosphatidyl-1D-myo-inositol 4,5-bisphosphate (1-16:0, 2-18:1) transport, cell envelope-cytoplasm (reversible), no gene assigned.
- 1-phosphatidyl-1D-myo-inositol 4,5-bisphosphate (1-16:0, 2-18:1) [cell envelope] → 1-phosphatidyl-1D-myo-inositol 4,5-bisphosphate (1-16:0, 2-18:1) [endoplasmic reticulum membrane]. 1-phosphatidyl-1D-myo-inositol 4,5-bisphosphate (1-16:0, 2-18:1) transport, cell envelope-ER membrane, no gene assigned.
- 1-phosphatidyl-1D-myo-inositol 4,5-bisphosphate (1-16:0, 2-18:1) [endoplasmic reticulum membrane] → 1-phosphatidyl-1D-myo-inositol 4,5-bisphosphate (1-16:0, 2-18:1) [cell envelope]. 1-phosphatidyl-1D-myo-inositol 4,5-bisphosphate (1-16:0, 2-18:1) transport, cell envelope-ER membrane (reversible), no gene assigned.
- 1-phosphatidyl-1D-myo-inositol 4,5-bisphosphate (1-16:0, 2-18:1) [cytoplasm] → 1-phosphatidyl-1D-myo-inositol 4,5-bisphosphate (1-16:0, 2-18:1) [nucleus]. 1-phosphatidyl-1D-myo-inositol 4,5-bisphosphate (1-16:0, 2-18:1) transport, nucleus-cytoplasm (reversible), no gene assigned.
- 1-phosphatidyl-1D-myo-inositol 4,5-bisphosphate (1-16:0, 2-18:1) [nucleus] → 1-phosphatidyl-1D-myo-inositol 4,5-bisphosphate (1-16:0, 2-18:1) [cytoplasm]. 1-phosphatidyl-1D-myo-inositol 4,5-bisphosphate (1-16:0, 2-18:1) transport, nucleus-cytoplasm, no gene assigned.
- 1-phosphatidyl-1D-myo-inositol 4,5-bisphosphate (1-16:1, 2-18:1) [cell envelope] → 1-phosphatidyl-1D-myo-inositol 4,5-bisphosphate (1-16:1, 2-18:1) [cytoplasm]. 1-phosphatidyl-1D-myo-inositol 4,5-bisphosphate (1-16:1, 2-18:1) transport, cell envelope-cytoplasm, no gene assigned.
- 1-phosphatidyl-1D-myo-inositol 4,5-bisphosphate (1-16:1, 2-18:1) [cytoplasm] → 1-phosphatidyl-1D-myo-inositol 4,5-bisphosphate (1-16:1, 2-18:1) [cell envelope]. 1-phosphatidyl-1D-myo-inositol 4,5-bisphosphate (1-16:1, 2-18:1) transport, cell envelope-cytoplasm (reversible), no gene assigned.
- 1-phosphatidyl-1D-myo-inositol 4,5-bisphosphate (1-16:1, 2-18:1) [cell envelope] → 1-phosphatidyl-1D-myo-inositol 4,5-bisphosphate (1-16:1, 2-18:1) [endoplasmic reticulum membrane]. 1-phosphatidyl-1D-myo-inositol 4,5-bisphosphate (1-16:1, 2-18:1) transport, cell envelope-ER membrane, no gene assigned.
- 1-phosphatidyl-1D-myo-inositol 4,5-bisphosphate (1-16:1, 2-18:1) [endoplasmic reticulum membrane] → 1-phosphatidyl-1D-myo-inositol 4,5-bisphosphate (1-16:1, 2-18:1) [cell envelope]. 1-phosphatidyl-1D-myo-inositol 4,5-bisphosphate (1-16:1, 2-18:1) transport, cell envelope-ER membrane (reversible), no gene assigned.
- 1-phosphatidyl-1D-myo-inositol 4,5-bisphosphate (1-16:1, 2-18:1) [cytoplasm] → 1-phosphatidyl-1D-myo-inositol 4,5-bisphosphate (1-16:1, 2-18:1) [nucleus]. 1-phosphatidyl-1D-myo-inositol 4,5-bisphosphate (1-16:1, 2-18:1) transport, nucleus-cytoplasm (reversible), no gene assigned.
- 1-phosphatidyl-1D-myo-inositol 4,5-bisphosphate (1-16:1, 2-18:1) [nucleus] → 1-phosphatidyl-1D-myo-inositol 4,5-bisphosphate (1-16:1, 2-18:1) [cytoplasm]. 1-phosphatidyl-1D-myo-inositol 4,5-bisphosphate (1-16:1, 2-18:1) transport, nucleus-cytoplasm, no gene assigned.
- 1-phosphatidyl-1D-myo-inositol 4,5-bisphosphate (1-18:0, 2-18:1) [cell envelope] → 1-phosphatidyl-1D-myo-inositol 4,5-bisphosphate (1-18:0, 2-18:1) [cytoplasm]. 1-phosphatidyl-1D-myo-inositol 4,5-bisphosphate (1-18:0, 2-18:1) transport, cell envelope-cytoplasm, no gene assigned.
- 1-phosphatidyl-1D-myo-inositol 4,5-bisphosphate (1-18:0, 2-18:1) [cytoplasm] → 1-phosphatidyl-1D-myo-inositol 4,5-bisphosphate (1-18:0, 2-18:1) [cell envelope]. 1-phosphatidyl-1D-myo-inositol 4,5-bisphosphate (1-18:0, 2-18:1) transport, cell envelope-cytoplasm (reversible), no gene assigned.
- 1-phosphatidyl-1D-myo-inositol 4,5-bisphosphate (1-18:0, 2-18:1) [cell envelope] → 1-phosphatidyl-1D-myo-inositol 4,5-bisphosphate (1-18:0, 2-18:1) [endoplasmic reticulum membrane]. 1-phosphatidyl-1D-myo-inositol 4,5-bisphosphate (1-18:0, 2-18:1) transport, cell envelope-ER membrane, no gene assigned.
- 1-phosphatidyl-1D-myo-inositol 4,5-bisphosphate (1-18:0, 2-18:1) [endoplasmic reticulum membrane] → 1-phosphatidyl-1D-myo-inositol 4,5-bisphosphate (1-18:0, 2-18:1) [cell envelope]. 1-phosphatidyl-1D-myo-inositol 4,5-bisphosphate (1-18:0, 2-18:1) transport, cell envelope-ER membrane (reversible), no gene assigned.
- 1-phosphatidyl-1D-myo-inositol 4,5-bisphosphate (1-18:0, 2-18:1) [cytoplasm] → 1-phosphatidyl-1D-myo-inositol 4,5-bisphosphate (1-18:0, 2-18:1) [nucleus]. 1-phosphatidyl-1D-myo-inositol 4,5-bisphosphate (1-18:0, 2-18:1) transport, nucleus-cytoplasm (reversible), no gene assigned.
- 1-phosphatidyl-1D-myo-inositol 4,5-bisphosphate (1-18:0, 2-18:1) [nucleus] → 1-phosphatidyl-1D-myo-inositol 4,5-bisphosphate (1-18:0, 2-18:1) [cytoplasm]. 1-phosphatidyl-1D-myo-inositol 4,5-bisphosphate (1-18:0, 2-18:1) transport, nucleus-cytoplasm, no gene assigned.
- 1-phosphatidyl-1D-myo-inositol 4,5-bisphosphate (1-18:1, 2-18:1) [cell envelope] → 1-phosphatidyl-1D-myo-inositol 4,5-bisphosphate (1-18:1, 2-18:1) [cytoplasm]. 1-phosphatidyl-1D-myo-inositol 4,5-bisphosphate (1-18:1, 2-18:1) transport, cell envelope-cytoplasm, no gene assigned.
- 1-phosphatidyl-1D-myo-inositol 4,5-bisphosphate (1-18:1, 2-18:1) [cytoplasm] → 1-phosphatidyl-1D-myo-inositol 4,5-bisphosphate (1-18:1, 2-18:1) [cell envelope]. 1-phosphatidyl-1D-myo-inositol 4,5-bisphosphate (1-18:1, 2-18:1) transport, cell envelope-cytoplasm (reversible), no gene assigned.
- 1-phosphatidyl-1D-myo-inositol 4,5-bisphosphate (1-18:1, 2-18:1) [cell envelope] → 1-phosphatidyl-1D-myo-inositol 4,5-bisphosphate (1-18:1, 2-18:1) [endoplasmic reticulum membrane]. 1-phosphatidyl-1D-myo-inositol 4,5-bisphosphate (1-18:1, 2-18:1) transport, cell envelope-ER membrane, no gene assigned.
- 1-phosphatidyl-1D-myo-inositol 4,5-bisphosphate (1-18:1, 2-18:1) [endoplasmic reticulum membrane] → 1-phosphatidyl-1D-myo-inositol 4,5-bisphosphate (1-18:1, 2-18:1) [cell envelope]. 1-phosphatidyl-1D-myo-inositol 4,5-bisphosphate (1-18:1, 2-18:1) transport, cell envelope-ER membrane (reversible), no gene assigned.
- 1-phosphatidyl-1D-myo-inositol 4,5-bisphosphate (1-18:1, 2-18:1) [cytoplasm] → 1-phosphatidyl-1D-myo-inositol 4,5-bisphosphate (1-18:1, 2-18:1) [nucleus]. 1-phosphatidyl-1D-myo-inositol 4,5-bisphosphate (1-18:1, 2-18:1) transport, nucleus-cytoplasm (reversible), no gene assigned.
- 1-phosphatidyl-1D-myo-inositol 4,5-bisphosphate (1-18:1, 2-18:1) [nucleus] → 1-phosphatidyl-1D-myo-inositol 4,5-bisphosphate (1-18:1, 2-18:1) [cytoplasm]. 1-phosphatidyl-1D-myo-inositol 4,5-bisphosphate (1-18:1, 2-18:1) transport, nucleus-cytoplasm, no gene assigned.
- 1-phosphatidyl-1D-myo-inositol 4-phosphate (1-16:0, 2-16:1) [cell envelope] → 1-phosphatidyl-1D-myo-inositol 4-phosphate (1-16:0, 2-16:1) [cytoplasm]. 1-phosphatidyl-1D-myo-inositol 4-phosphate (1-16:0, 2-16:1) transport, cell envelope-cytoplasm, no gene assigned.
- 1-phosphatidyl-1D-myo-inositol 4-phosphate (1-16:0, 2-16:1) [cytoplasm] → 1-phosphatidyl-1D-myo-inositol 4-phosphate (1-16:0, 2-16:1) [cell envelope]. 1-phosphatidyl-1D-myo-inositol 4-phosphate (1-16:0, 2-16:1) transport, cell envelope-cytoplasm (reversible), no gene assigned.
- 1-phosphatidyl-1D-myo-inositol 4-phosphate (1-16:0, 2-16:1) [cell envelope] → 1-phosphatidyl-1D-myo-inositol 4-phosphate (1-16:0, 2-16:1) [endoplasmic reticulum membrane]. 1-phosphatidyl-1D-myo-inositol 4-phosphate (1-16:0, 2-16:1) transport, cell envelope-ER membrane, no gene assigned.
- 1-phosphatidyl-1D-myo-inositol 4-phosphate (1-16:0, 2-16:1) [endoplasmic reticulum membrane] → 1-phosphatidyl-1D-myo-inositol 4-phosphate (1-16:0, 2-16:1) [cell envelope]. 1-phosphatidyl-1D-myo-inositol 4-phosphate (1-16:0, 2-16:1) transport, cell envelope-ER membrane (reversible), no gene assigned.